Protoporphyrin-IX biosynthesis in Ditibartonella apis

Class: Porphyrin-containing compound metabolism. Proteins placed by automatic annotation (unreviewed entries).

Sub-pathway: coproporphyrinogen-III from 5-aminolevulinate
Step 2 of 4: hydroxymethylbilane synthase (EC 2.5.1.61). Genes: PEB0149_018620 (A0A1R0FBK8)
  4 porphobilinogen + H2O = hydroxymethylbilane + 4 NH4(+) [RHEA:13185]
Step 3 of 4: uroporphyrinogen-III synthase (EC 4.2.1.75). Genes: PEB0149_017480 (A0A1R0FBE6)
  hydroxymethylbilane = uroporphyrinogen III + H2O [RHEA:18965]
Step 4 of 4: uroporphyrinogen decarboxylase (EC 4.1.1.37). Genes: hemE (PEB0149_018230, A0A1R0FBK3)
  uroporphyrinogen III + 4 H(+) = coproporphyrinogen III + 4 CO2 [RHEA:19865]

Sub-pathway: protoporphyrinogen-IX from coproporphyrinogen-III (AdoMet route)
Step 1 of 1: coproporphyrinogen dehydrogenase (EC 1.3.98.3). Genes: PEB0149_005910 (A0A1R0F8B2)
  coproporphyrinogen III + 2 S-adenosyl-L-methionine = protoporphyrinogen IX + 2 5'-deoxyadenosine + 2 L-methionine + 2 CO2 [RHEA:15425]

Sub-pathway: protoporphyrinogen-IX from coproporphyrinogen-III (O2 route)
Step 1 of 1: coproporphyrinogen oxidase (EC 1.3.3.3). Genes: hemF (PEB0149_011890, A0A1R0F9T8)
  coproporphyrinogen III + O2 + 2 H(+) = protoporphyrinogen IX + 2 CO2 + 2 H2O [RHEA:18257]

Sub-pathway: protoporphyrin-IX from protoporphyrinogen-IX
Step 1 of 1. Genes: PEB0149_018220 (A0A1R0FBH4)
  protoporphyrinogen IX + 3 A = protoporphyrin IX + 3 AH2 [RHEA:62000]
